L-arginine biosynthesis in Vigna radiata var. radiata

Class: Amino-acid biosynthesis. Proteins placed by automatic annotation (unreviewed entries).

Sub-pathway: N(2)-acetyl-L-ornithine from L-glutamate
Step 1 of 4: amino-acid N-acetyltransferase (EC 2.3.1.1). Genes: LOC106769203 (A0A1S3UVT2), LOC106778036 (A0A1S3VSQ5)
  L-glutamate + acetyl-CoA = N-acetyl-L-glutamate + CoA + H(+) [RHEA:24292]
Step 1 of 4: amino-acid N-acetyltransferase (EC 2.3.1.1); glutamate N-acetyltransferase (EC 2.3.1.35). Genes: LOC106771122 (A0A1S3V2V7)
  L-glutamate + acetyl-CoA = N-acetyl-L-glutamate + CoA + H(+) [RHEA:24292]
  N(2)-acetyl-L-ornithine + L-glutamate = N-acetyl-L-glutamate + L-ornithine [RHEA:15349]
Step 3 of 4: N-acetyl-gamma-glutamyl-phosphate reductase (EC 1.2.1.38). Genes: LOC106777054 (A0A1S3VPC8)
  N-acetyl-L-glutamate 5-semialdehyde + phosphate + NADP(+) = N-acetyl-L-glutamyl 5-phosphate + NADPH + H(+) [RHEA:21588]
Step 4 of 4: acetylornithine transaminase (EC 2.6.1.11). Genes: LOC106762964 (A0A1S3U989), LOC106770696 (A0A1S3V0W6)
  N(2)-acetyl-L-ornithine + 2-oxoglutarate = N-acetyl-L-glutamate 5-semialdehyde + L-glutamate [RHEA:18049]
